Organism: Psychrobacillus glaciei. Proteins placed by automatic annotation (unreviewed entries).

Member: thymidylate synthase (EC 2.1.1.45). Genes: thyA (PB01_08730, A0A5J6SM90)
  dUMP + (6R)-5,10-methylene-5,6,7,8-tetrahydrofolate = 7,8-dihydrofolate + dTMP [RHEA:12104]

Pathway: dTTP biosynthesis (pyrimidine metabolism) in Psychrobacillus glaciei.
